A KEGG organism pathway
Organism: Roseovarius mucosus (Prokaryotes > Bacteria > Alphaproteobacteria > Roseovarius)
Derived from the reference map by orthology, which does not show that the pathway is active here.
Only part of this genome's gene assignments is listed here.

Reactions:
  5-Carboxy-2-pentenoyl-CoA => (3S)-3-Hydroxyadipyl-CoA. 5-Carboxy-2-pentenoyl-CoA + H2O <=> (3S)-3-Hydroxyadipyl-CoA (R06942, EC 4.2.1.17). Catalysed by 3-hydroxyacyl-CoA dehydrogenase / enoyl-CoA hydratase / 3-hydroxybutyryl-CoA epimerase: fadJ (ROSMUCSMR3_02392).
  (3S)-3-Hydroxyadipyl-CoA => 3-Oxoadipyl-CoA. (3S)-3-Hydroxyadipyl-CoA + NAD+ <=> 3-Oxoadipyl-CoA + NADH + H+ (R06941, EC 1.1.1.35). Catalysed by 3-hydroxyacyl-CoA dehydrogenase / enoyl-CoA hydratase / 3-hydroxybutyryl-CoA epimerase: fadJ.

The pathway described above: Caprolactam degradation - Roseovarius mucosus
KEGG pathway rmm00930
Class: Metabolism > Xenobiotics biodegradation and metabolism
